# autosomal dominant limb-girdle muscular dystrophy type 1

Organism: Mus musculus
Source: Rat Genome Database disease ontology annotations
Evidence codes: ISO sequence orthology

An autosomal dominant limb-girdle muscular dystrophy that has material basis in heterozygous mutation in the DNAJB6 gene on chromosome 7q36.

Genes annotated directly (1):
- Dnajb6 (DnaJ heat shock protein family (Hsp40) member B6): ISO from CTD; ISO from OMIM; ISO from ClinVar PMID:16199547

Identifier: DOID:0110305
Synonyms: autosomal dominant limb-girdle muscular dystrophy 1; AUTOSOMAL DOMINANT LIMB-GIRDLE MUSCULAR DYSTROPHY TYPE 1D (DNAJB6); autosomal dominant limb-girdle muscular dystrophy type 1E; LGMD1D; LGMD1E; LGMDD1
Parent terms: is a autosomal dominant limb-girdle muscular dystrophy
